Prephenate biosynthesis in Bisgaardia hudsonensis

Class: Metabolic intermediate biosynthesis. Proteins placed by automatic annotation (unreviewed entries).

Sub-pathway: prephenate from chorismate
Step 1 of 1: chorismate mutase (EC 5.4.99.5); prephenate dehydrogenase (EC 1.3.1.12). Genes: EV697_102208 (A0A4R2N1C3)
  chorismate = prephenate [RHEA:13897]
  prephenate + NAD(+) = 3-(4-hydroxyphenyl)pyruvate + CO2 + NADH [RHEA:13869]
Step 1 of 1: chorismate mutase (EC 5.4.99.5); prephenate dehydratase (EC 4.2.1.51). Genes: EV697_10362 (A0A4V2SJ30)
  chorismate = prephenate [RHEA:13897]
  prephenate + H(+) = 3-phenylpyruvate + CO2 + H2O [RHEA:21648]
